Pcdha2
Organism: Mus musculus (translated from human by orthology)
Evidence: text mining, prediction, high-throughput screens or automatic expansion of pathway diagrams; not curated as such by hand
Identifier: Q91Y17

Text-mined or predicted regulation:
1. Transcription factors without a cited paper, each regulates transcription of Pcdha2: Ctcf [PAZAR, DoRothEA confidence D]